AGORA2 Enterococcus flavescens ERR2221403: Nucleotide salvage pathway
Organism: Enterococcus flavescens ERR2221403
4 reactions and 4 genes.

reaction | equation | compartment | EC | gene rule | PMID
Adenine Phosphoribosyltransferase | Adenine + 5-Phospho-alpha-D-ribose 1-diphosphate → AMP + Diphosphate | cytosol | 2.4.2.7, 2.4.2.8 | ERR2221403.contigs.RAST.CDS.1400 | -
Guanine Phosphoribosyltransferase | Guanine + 5-Phospho-alpha-D-ribose 1-diphosphate → GMP + Diphosphate | cytosol | 2.4.2.22, 2.4.2.7, 2.4.2.8 | ERR2221403.contigs.RAST.CDS.81 | -
Hypoxanthine Phosphoribosyltransferase (Hypoxanthine) | Hypoxanthine + 5-Phospho-alpha-D-ribose 1-diphosphate → IMP + Diphosphate | cytosol | 2.4.2.8 | ERR2221403.contigs.RAST.CDS.81 | -
uracil phosphoribosyltransferase | 5-Phospho-alpha-D-ribose 1-diphosphate + uracil → Diphosphate + UMP | cytosol | 2.4.2.9 | ERR2221403.contigs.RAST.CDS.1437 and (ERR2221403.contigs.RAST.CDS.1437 or ERR2221403.contigs.RAST.CDS.784) | -